Histidine metabolism in Nafulsella turpanensis ZLM 10
Subsystem of EMBL GEMs Nafulsella turpanensis ZLM 10, a genome-scale metabolic model of Nafulsella turpanensis ZLM 10. It holds 14 reactions and 15 genes.
The model file names no subsystems; reactions are grouped by the subsystem or pathway that their identifiers have in BiGG, VMH, KEGG or MetaCyc, so a group may be only a fragment of its pathway.

1. Allantoate amidinohydrolase  reversible, EC 3.5.3.4
   Allantoate + H2O ⇌ (-)-Ureidoglycolate + Urea  (cytosol)

2. Imidazoleglycerol-phosphate dehydratase, EC 4.2.1.19
   D-erythro-1-(Imidazol-4-yl)glycerol 3-phosphate → H2O + 3-(Imidazol-4-yl)-2-oxopropyl phosphate  (cytosol)
   Genes: WP_040664540.1

3. Histidinol-phosphate transaminase, EC 2.6.1.9
   L-Glutamate + 3-(Imidazol-4-yl)-2-oxopropyl phosphate → 2-Oxoglutarate + L-Histidinol phosphate  (cytosol)
   Genes: WP_017731781.1

4. Histidinol-phosphatase, EC 3.1.3.15
   H2O + L-Histidinol phosphate → L-Histidinol + Phosphate  (cytosol)
   Genes: WP_017729993.1 or WP_040664540.1

5. Histidinol dehydrogenase, EC 1.1.1.23
   H2O + L-Histidinol + 2 Nicotinamide adenine dinucleotide → 3 H+ + L-Histidine + 2 Nicotinamide adenine dinucleotide - reduced  (cytosol)
   Genes: WP_017731780.1

6. Histidase r, EC 4.3.1.3
   L-Histidine → Ammonium + Urocanate  (cytosol)
   Genes: WP_017732933.1

7. Urocanase, EC 4.2.1.49
   H2O + Urocanate → 4-Imidazolone-5-propanoate  (cytosol)
   Genes: WP_017732932.1

8. Imidazolonepropionase, EC 3.5.2.7
   H2O + 4-Imidazolone-5-propanoate → H+ + N-Formimidoyl-L-glutamate  (cytosol)
   Genes: WP_017732930.1 or WP_026135680.1

9. Formimidoylglutamase, EC 3.5.3.8
   H+ + H2O + N-Formimidoyl-L-glutamate → L-Glutamate + Formamide  (cytosol)
   Genes: WP_017732929.1

10. Phosphoribosylpyrophosphate synthetase, EC 2.7.6.1
   ATP + Alpha-D-Ribose 5-phosphate ⇌ AMP + H+ + 5-Phospho-alpha-D-ribose 1-diphosphate  (cytosol)
   Genes: WP_017730568.1 or WP_017732947.1

11. ATP phosphoribosyltransferase, EC 2.4.2.17
   ATP + 5-Phospho-alpha-D-ribose 1-diphosphate → Diphosphate + 1-(5-Phosphoribosyl)-ATP  (cytosol)
   Genes: WP_017731779.1

12. Phosphoribosyl-ATP pyrophosphatase, EC 3.6.1.31
   H2O + 1-(5-Phosphoribosyl)-ATP → H+ + Diphosphate + 1-(5-Phosphoribosyl)-AMP  (cytosol)
   Genes: WP_017731780.1 or WP_040664487.1

13. Phosphoribosyl-AMP cyclohydrolase, EC 3.5.4.19
   H2O + 1-(5-Phosphoribosyl)-AMP → 1-(5-Phosphoribosyl)-5-[(5-phosphoribosylamino)methylideneamino]imidazole-4-carboxamide  (cytosol)
   Genes: WP_017731780.1 or WP_040664487.1

14. 1-(5-phosphoribosyl)-5-[(5-phosphoribosylamino)methylideneamino)imidazole-4-carboxamide isomerase, EC 5.3.1.16
   1-(5-Phosphoribosyl)-5-[(5-phosphoribosylamino)methylideneamino]imidazole-4-carboxamide ⇌ 5-[(5-phospho-1-deoxyribulos-1-ylamino)methylideneamino]-1-(5-phosphoribosyl)imidazole-4-carboxamide  (cytosol)
   Genes: WP_017731413.1 or WP_040664840.1

Genes: WP_017731779.1, WP_017732929.1, WP_017732933.1, WP_017731780.1, WP_017729993.1, WP_040664540.1, WP_017731781.1, WP_017732930.1, WP_026135680.1, WP_040664487.1, WP_017731413.1, WP_040664840.1, WP_017730568.1, WP_017732947.1, WP_017732932.1